Ubiquinone biosynthesis in Marinomonas aquiplantarum

Class: Cofactor biosynthesis. Proteins placed by automatic annotation (unreviewed entries).

Member: chorismate lyase (EC 4.1.3.40). Genes: ubiC (DFP76_101583, A0A366D8I9)
  chorismate = 4-hydroxybenzoate + pyruvate [RHEA:16505]
Member: 4-hydroxybenzoate polyprenyltransferase (EC 2.5.1.39). Genes: ubiA (DFP76_101582, A0A366D8N8)
  all-trans-octaprenyl diphosphate + 4-hydroxybenzoate = 4-hydroxy-3-(all-trans-octaprenyl)benzoate + diphosphate [RHEA:27782]
Member: 2-methoxy-6-polyprenyl-1,4-benzoquinol methylase (EC 2.1.1.201); demethylmenaquinone methyltransferase (EC 2.1.1.163). Genes: ubiE (DFP76_10149, A0A366D735)
  a 2-methoxy-6-(all-trans-polyprenyl)benzene-1,4-diol + S-adenosyl-L-methionine = a 5-methoxy-2-methyl-3-(all-trans-polyprenyl)benzene-1,4-diol + S-adenosyl-L-homocysteine + H(+) [RHEA:28286]
  a 2-demethylmenaquinol + S-adenosyl-L-methionine = a menaquinol + S-adenosyl-L-homocysteine + H(+) [RHEA:42640]
Member: 3-demethylubiquinol 3-O-methyltransferase (EC 2.1.1.64); 2-polyprenyl-6-hydroxyphenol methylase (EC 2.1.1.222). Genes: ubiG (DFP76_10697, A0A366CYI9)
  a 3-demethylubiquinol + S-adenosyl-L-methionine = a ubiquinol + S-adenosyl-L-homocysteine + H(+) [RHEA:44380]
  a 3-(all-trans-polyprenyl)benzene-1,2-diol + S-adenosyl-L-methionine = a 2-methoxy-6-(all-trans-polyprenyl)phenol + S-adenosyl-L-homocysteine + H(+) [RHEA:31411]
Member: 3-demethoxyubiquinol 3-hydroxylase (EC 1.14.99.60). Genes: coq7 (DFP76_104355, A0A366D0S0)
  a 5-methoxy-2-methyl-3-(all-trans-polyprenyl)benzene-1,4-diol + AH2 + O2 = a 3-demethylubiquinol + A + H2O [RHEA:50908]
Other members. Genes: ubiK (DFP76_109107, A0A366CUS2), ubiJ (DFP76_10822, A0A366CVL1), DFP76_10923 (A0A366CWY0), ubiB (DFP76_10150, A0A366D713)
